# Protein biosynthesis > organelle machinery > plastidial ribosome biogenesis > large ribosomal subunit proteome

Organism: Spirodela polyrhiza
Source: MapMan bin assignment (MapMan store resource 545)

Protein biosynthesis > organelle machinery > plastidial ribosome biogenesis > large ribosomal subunit proteome > component uL1c (1):
spipo22g0002200

Protein biosynthesis > organelle machinery > plastidial ribosome biogenesis > large ribosomal subunit proteome > component bL12c (1):
- spipo14g0034700

Protein biosynthesis > organelle machinery > plastidial ribosome biogenesis > large ribosomal subunit proteome > component uL13c (1):
spipo19g0002200

Protein biosynthesis > organelle machinery > plastidial ribosome biogenesis > large ribosomal subunit proteome > component uL14c (2):
- spipo0g0159300
- yp_004769664.1

Protein biosynthesis > organelle machinery > plastidial ribosome biogenesis > large ribosomal subunit proteome > component uL16c (2):
- spipo0g0159400
- yp_004769665.1

Protein biosynthesis > organelle machinery > plastidial ribosome biogenesis > large ribosomal subunit proteome > component bL17c (1):
- spipo6g0056900

Protein biosynthesis > organelle machinery > plastidial ribosome biogenesis > large ribosomal subunit proteome > component uL18c (2):
- spipo24g0014900
- spipo2g0069700

Protein biosynthesis > organelle machinery > plastidial ribosome biogenesis > large ribosomal subunit proteome > component bL19c (1):
spipo0g0073500

Protein biosynthesis > organelle machinery > plastidial ribosome biogenesis > large ribosomal subunit proteome > component bL20c (2):
- yp_009092059.1
- spipo0g0110300

Protein biosynthesis > organelle machinery > plastidial ribosome biogenesis > large ribosomal subunit proteome > component bL21c (1):
- spipo4g0103400

Protein biosynthesis > organelle machinery > plastidial ribosome biogenesis > large ribosomal subunit proteome > component uL2c (3):
- yp_004769669.1
- yp_004769692.1
- spipo0g0108700

Protein biosynthesis > organelle machinery > plastidial ribosome biogenesis > large ribosomal subunit proteome > component uL22c (1):
yp_004769667.1

Protein biosynthesis > organelle machinery > plastidial ribosome biogenesis > large ribosomal subunit proteome > component uL23c (3):
- yp_004769691.1
- yp_004769670.1
- spipo0g0108600

Protein biosynthesis > organelle machinery > plastidial ribosome biogenesis > large ribosomal subunit proteome > component uL24c (1):
- spipo7g0010600

Protein biosynthesis > organelle machinery > plastidial ribosome biogenesis > large ribosomal subunit proteome > component bL27c (1):
- spipo9g0060200

Protein biosynthesis > organelle machinery > plastidial ribosome biogenesis > large ribosomal subunit proteome > component bL28c (1):
- spipo1g0008200

Protein biosynthesis > organelle machinery > plastidial ribosome biogenesis > large ribosomal subunit proteome > component uL29c (1):
spipo16g0045000

Protein biosynthesis > organelle machinery > plastidial ribosome biogenesis > large ribosomal subunit proteome > component bL31c (1):
spipo0g0021000

Protein biosynthesis > organelle machinery > plastidial ribosome biogenesis > large ribosomal subunit proteome > component bL32c (1):
- yp_004769677.1

Protein biosynthesis > organelle machinery > plastidial ribosome biogenesis > large ribosomal subunit proteome > component bL33c (2):
spipo0g0110100, yp_004769651.1

Protein biosynthesis > organelle machinery > plastidial ribosome biogenesis > large ribosomal subunit proteome > component bL34c (1):
spipo22g0017000

Protein biosynthesis > organelle machinery > plastidial ribosome biogenesis > large ribosomal subunit proteome > component uL3c (1):
- spipo6g0023600

Protein biosynthesis > organelle machinery > plastidial ribosome biogenesis > large ribosomal subunit proteome > component bL35c (1):
spipo12g0048900

Protein biosynthesis > organelle machinery > plastidial ribosome biogenesis > large ribosomal subunit proteome > component bL36c (2):
spipo0g0159100, yp_004769662.1

Protein biosynthesis > organelle machinery > plastidial ribosome biogenesis > large ribosomal subunit proteome > component cL37 (1):
spipo29g0007500

Protein biosynthesis > organelle machinery > plastidial ribosome biogenesis > large ribosomal subunit proteome > component cL38 (1):
- spipo2g0107700

Protein biosynthesis > organelle machinery > plastidial ribosome biogenesis > large ribosomal subunit proteome > component uL4c (1):
- spipo23g0005100

Protein biosynthesis > organelle machinery > plastidial ribosome biogenesis > large ribosomal subunit proteome > component uL5c (1):
- spipo11g0021100

Protein biosynthesis > organelle machinery > plastidial ribosome biogenesis > large ribosomal subunit proteome > component uL6c (1):
spipo7g0016100

Protein biosynthesis > organelle machinery > plastidial ribosome biogenesis > large ribosomal subunit proteome > component bL9c (1):
spipo17g0044700

Protein biosynthesis > organelle machinery > plastidial ribosome biogenesis > large ribosomal subunit proteome > component uL10c or uL10m (1):
- spipo22g0033800

Protein biosynthesis > organelle machinery > plastidial ribosome biogenesis > large ribosomal subunit proteome > component uL11c (1):
- spipo17g0023600

Identifier: 17.6.2.2
Parent bin: Protein biosynthesis > organelle machinery > plastidial ribosome biogenesis
Child terms with annotated genes: Protein biosynthesis > organelle machinery > plastidial ribosome biogenesis > large ribosomal subunit proteome > component uL1c (1); Protein biosynthesis > organelle machinery > plastidial ribosome biogenesis > large ribosomal subunit proteome > component bL12c (1); Protein biosynthesis > organelle machinery > plastidial ribosome biogenesis > large ribosomal subunit proteome > component uL13c (1); Protein biosynthesis > organelle machinery > plastidial ribosome biogenesis > large ribosomal subunit proteome > component uL14c (2); Protein biosynthesis > organelle machinery > plastidial ribosome biogenesis > large ribosomal subunit proteome > component uL16c (2); Protein biosynthesis > organelle machinery > plastidial ribosome biogenesis > large ribosomal subunit proteome > component bL17c (1); Protein biosynthesis > organelle machinery > plastidial ribosome biogenesis > large ribosomal subunit proteome > component uL18c (2); Protein biosynthesis > organelle machinery > plastidial ribosome biogenesis > large ribosomal subunit proteome > component bL19c (1); Protein biosynthesis > organelle machinery > plastidial ribosome biogenesis > large ribosomal subunit proteome > component bL20c (2); Protein biosynthesis > organelle machinery > plastidial ribosome biogenesis > large ribosomal subunit proteome > component bL21c (1); Protein biosynthesis > organelle machinery > plastidial ribosome biogenesis > large ribosomal subunit proteome > component uL2c (3); Protein biosynthesis > organelle machinery > plastidial ribosome biogenesis > large ribosomal subunit proteome > component uL22c (1); Protein biosynthesis > organelle machinery > plastidial ribosome biogenesis > large ribosomal subunit proteome > component uL23c (3); Protein biosynthesis > organelle machinery > plastidial ribosome biogenesis > large ribosomal subunit proteome > component uL24c (1); Protein biosynthesis > organelle machinery > plastidial ribosome biogenesis > large ribosomal subunit proteome > component bL27c (1); Protein biosynthesis > organelle machinery > plastidial ribosome biogenesis > large ribosomal subunit proteome > component bL28c (1); Protein biosynthesis > organelle machinery > plastidial ribosome biogenesis > large ribosomal subunit proteome > component uL29c (1); Protein biosynthesis > organelle machinery > plastidial ribosome biogenesis > large ribosomal subunit proteome > component bL31c (1); Protein biosynthesis > organelle machinery > plastidial ribosome biogenesis > large ribosomal subunit proteome > component bL32c (1); Protein biosynthesis > organelle machinery > plastidial ribosome biogenesis > large ribosomal subunit proteome > component bL33c (2); Protein biosynthesis > organelle machinery > plastidial ribosome biogenesis > large ribosomal subunit proteome > component bL34c (1); Protein biosynthesis > organelle machinery > plastidial ribosome biogenesis > large ribosomal subunit proteome > component uL3c (1); Protein biosynthesis > organelle machinery > plastidial ribosome biogenesis > large ribosomal subunit proteome > component bL35c (1); Protein biosynthesis > organelle machinery > plastidial ribosome biogenesis > large ribosomal subunit proteome > component bL36c (2); Protein biosynthesis > organelle machinery > plastidial ribosome biogenesis > large ribosomal subunit proteome > component cL37 (1); Protein biosynthesis > organelle machinery > plastidial ribosome biogenesis > large ribosomal subunit proteome > component cL38 (1); Protein biosynthesis > organelle machinery > plastidial ribosome biogenesis > large ribosomal subunit proteome > component uL4c (1); Protein biosynthesis > organelle machinery > plastidial ribosome biogenesis > large ribosomal subunit proteome > component uL5c (1); Protein biosynthesis > organelle machinery > plastidial ribosome biogenesis > large ribosomal subunit proteome > component uL6c (1); Protein biosynthesis > organelle machinery > plastidial ribosome biogenesis > large ribosomal subunit proteome > component bL9c (1); Protein biosynthesis > organelle machinery > plastidial ribosome biogenesis > large ribosomal subunit proteome > component uL10c or uL10m (1); Protein biosynthesis > organelle machinery > plastidial ribosome biogenesis > large ribosomal subunit proteome > component uL11c (1)
